Tryptophan metabolism in unclassified Ruminococcus (metagenomic species pangenome msp_0445)
Subsystem of Gut microbiome atlas model msp_0445, a genome-scale metabolic model of unclassified Ruminococcus (metagenomic species pangenome msp_0445). It holds 3 reactions.
The model file names no subsystems; reactions are grouped by the subsystem or pathway that their identifiers have in BiGG, VMH, KEGG or MetaCyc, so a group may be only a fragment of its pathway.

reaction | equation | compartment | EC | gene rule | PMID
Indole-3-acetaldehyde:NAD+ oxidoreductase | H2O + NAD + Indoleacetaldehyde -> NADH + 2 H+ + Indoleacetate | cytosol | 1.2.1.3 | - | -
3-Indoleacetonitrile aminohydrolase | 2 H2O + 3-Indoleacetonitrile <-> NH3 + Indoleacetate | cytosol | 3.5.5.1 | - | -
5-Hydroxyindoleacetaldehyde:NAD+ oxidoreductase | H2O + NAD + 5-Hydroxyindoleacetaldehyde -> NADH + 2 H+ + 5-Hydroxyindoleacetate | cytosol | 1.2.1.3 | - | -